# Prodigiosin biosynthesis - Streptomyces drozdowiczii
KEGG pathway sdrz00333
Organism: Streptomyces drozdowiczii (Prokaryotes > Bacteria > Actinomycetota > Streptomyces)
Derived from the reference map by orthology, which does not show that the pathway is active here.
Class: Metabolism > Biosynthesis of other secondary metabolites

Reactions:
L-Prolyl-[pcp] => Pyrrole-2-carbonyl-[pcp]. L-Prolyl-[pcp] + 2 Electron-transferring flavoprotein <=> Pyrrole-2-carbonyl-[pcp] + 2 Reduced electron-transferring flavoprotein (R06747, EC 1.3.8.14). Catalysed by L-prolyl-PCP dehydrogenase: NEH16_32305.
Malonyl-CoA => Dodecanoyl-[acyl-carrier protein]. Malonyl-CoA + Acetyl-CoA <=> Dodecanoyl-[acyl-carrier protein] (R11671). Catalysed by 3-oxoacyl-[acyl-carrier protein] reductase: NEH16_04815, NEH16_06950, NEH16_18135, NEH16_24935, fabG (NEH16_25030), fabG (NEH16_27435), NEH16_32355; [acyl-carrier-protein] S-malonyltransferase: NEH16_22090.
